Glycine biosynthesis in Thiocapsa rosea

Class: Amino-acid biosynthesis. Proteins placed by automatic annotation (unreviewed entries).

Sub-pathway: glycine from L-serine
Step 1 of 1: glycine hydroxymethyltransferase (EC 2.1.2.1). Genes: glyA (BDD21_3538, A0A495VBM7)
  (6R)-5,10-methylene-5,6,7,8-tetrahydrofolate + glycine + H2O = (6S)-5,6,7,8-tetrahydrofolate + L-serine [RHEA:15481]
